Pathway: Flagellar assembly - Nocardia sputorum
KEGG pathway nspu02040
Organism: Nocardia sputorum (Prokaryotes > Bacteria > Actinomycetota > Nocardia)
Genes are placed on KEGG's reference pathway by orthology. The organism may not use every step.
Class: Cellular Processes > Cell motility

[Genes]
* IFM12276_43370: hypothetical protein [K02424]
* rpoD (IFM12276_18060): RNA polymerase sigma factor SigA [K03086]
